# Araip.18QQE targets

Organism: Arachis ipaensis
Source: PlantRegMap
Method: promoter motif matches that lie in conserved elements or pass the FunTFBS conservation filter

Targets with a functional binding site (FunTFBS) (37):
Araip.2Z47W, Araip.34S35, Araip.36SH1, Araip.3S8F9, Araip.4XU7T, Araip.59XUF, Araip.5N6GI, Araip.66C7B, Araip.69J63, Araip.6Z9G4, Araip.A0AYC, Araip.A61Q1, Araip.A6M6K, Araip.AID58, Araip.B5P01, Araip.CV0NU, Araip.EE4U2, Araip.EJV19, Araip.EVL3M, Araip.FK1K7, Araip.G4ZCV, Araip.H65P0, Araip.L2SQL, Araip.M5K02, Araip.P78H4,
Araip.PZ3FG, Araip.QAI11, Araip.RRC53, Araip.TDZ3S, Araip.U87EX, Araip.UDU7A, Araip.UT6J6, Araip.V6A1V, Araip.Y8SEH, Araip.YX0FE, Araip.Z1V0L, Araip.ZRM0X

Targets with a motif in a conserved element (326):
Araip.03FDB, Araip.03ZTM, Araip.075RC, Araip.0BB7B, Araip.0RS02, Araip.0YG9Z, Araip.14INY, Araip.17822, Araip.18BBV, Araip.18DX7, Araip.19N4V, Araip.1HV1C, Araip.1LL57, Araip.1MT39, Araip.1V0Y8, Araip.1Y703, Araip.20IQ8, Araip.22BPB, Araip.284W0, Araip.2L6KD, Araip.2T8Z2, Araip.2U0H9, Araip.2VT5V, Araip.2Y1DD, Araip.2ZR3C,
Araip.31662, Araip.39MA5, Araip.3GK67, Araip.3HC99, Araip.3J4UV, Araip.3L97Z, Araip.3NN3F, Araip.3NR4N, Araip.3PY7U, Araip.3QQ7J, Araip.3V40A, Araip.3V93V, Araip.3X7Z2, Araip.41X2Z, Araip.421Q7, Araip.424J8, Araip.44KIP, Araip.44QTD, Araip.44SH7, Araip.44Y4P, Araip.4EY32, Araip.4KS5C, Araip.4UD0W, Araip.51EE2, Araip.52ZY6,
Araip.552Z9, Araip.58L40, Araip.5F544, Araip.5I87W, Araip.5MW6R, Araip.5QK88, Araip.5QN46, Araip.5TX82, Araip.5YZ6X, Araip.5ZK2C, Araip.63H3C, Araip.65CY9, Araip.6C94R, Araip.6EE4G, Araip.6FH8T, Araip.6J3MX, Araip.6K7BL, Araip.6K7IA, Araip.6N803, Araip.6QH5T, Araip.6S70L, Araip.70EJ3, Araip.73DXU, Araip.74N1T, Araip.77H1W,
Araip.7E4FS, Araip.7KX39, Araip.7M5S5, Araip.7R9JL, Araip.7XZ0X, Araip.80Y3N, Araip.872NE, Araip.8A4W6, Araip.8GW84, Araip.8NR3H, Araip.8XJ4S, Araip.8Y9NU, Araip.8Z7ED, Araip.91UCD, Araip.92ABC, Araip.948YT, Araip.997JK, Araip.99S6Y, Araip.9J3XI, Araip.9V46Z, Araip.A4LGX, Araip.A5E0H, Araip.A76HS, Araip.A8W92, Araip.AM4LP,
Araip.AMY2F, Araip.AT55H, Araip.B3YE9, Araip.B56X4, Araip.B5M84, Araip.B861E, Araip.B8IPF, Araip.B96WX, Araip.BHJ4H, Araip.BL33W, Araip.BQ40M, Araip.BRP4U, Araip.BS0L7, Araip.C2LER, Araip.C3T19, Araip.C5U3A, Araip.C7PJE, Araip.C8L19, Araip.C95X7, Araip.CA049, Araip.CCQ3W, Araip.CP17Q, Araip.CT3SL, Araip.D69IY, Araip.D6VSK,
Araip.DB2MX, Araip.DD0PI, Araip.DE9HD, Araip.DMI2F, Araip.E0IYQ, Araip.E1YJ7, Araip.E3A5Q, Araip.E490N, Araip.E4HI3, Araip.E5UFU, Araip.EDZ8Q, Araip.EE8L6, Araip.EFK2L, Araip.EHL7Q, Araip.EQB9T, Araip.EY6EY, Araip.F0F72, Araip.F1U8Y, Araip.F2CTN, Araip.F2HA2, Araip.F3L7U, Araip.F50TT, Araip.FBR1Z, Araip.FF5MP, Araip.FI70A,
Araip.FV52W, Araip.G1LAC, Araip.G3D1I, Araip.G45LY, Araip.G9VYI, Araip.GC4A6, Araip.GFX1Q, Araip.GGJ75, Araip.GL9W5, Araip.GUE86, Araip.GWJ4J, Araip.H3PA0, Araip.H4W9A, Araip.H5UA4, Araip.HD8AG, Araip.HF5I3, Araip.HG5A7, Araip.HTA2M, Araip.HU8XL, Araip.I1AVC, Araip.I1HI9, Araip.I2R6G, Araip.I3DPA, Araip.I3IMM, Araip.I4EZJ,
Araip.IM3IV, Araip.IT9LR, Araip.J1DDL, Araip.J1P7M, Araip.J1Q2N, Araip.J2JYZ, Araip.J2UGU, Araip.J7KW7, Araip.JL1D7, Araip.JWL7L, Araip.JZF59, Araip.K4EX2, Araip.K5DNU, Araip.K5E9Q, Araip.K5VKJ, Araip.KN83P, Araip.KP6L7, Araip.KUG1C, Araip.KW504, Araip.KW6YR, Araip.KZI9D, Araip.L02B7, Araip.L29N6, Araip.L41I0, Araip.L66A6,
Araip.L8N15, Araip.LA28X, Araip.LA6QT, Araip.LG7R1, Araip.LGP57, Araip.LP6S7, Araip.LSN1S, Araip.M0ERV, Araip.M1FPE, Araip.M4TVL, Araip.M6J1J, Araip.M7N1F, Araip.M9H9S, Araip.MCM4X, Araip.MEU6J, Araip.MHZ9E, Araip.MIM63, Araip.MJ3JY, Araip.MJM6V, Araip.N335X, Araip.N3T6S, Araip.N419E, Araip.N6PZK, Araip.N6TB9, Araip.N8W87,
Araip.NA7L3, Araip.NC1SU, Araip.NC8WJ, Araip.NCJ35, Araip.NH4AA, Araip.NH848, Araip.NN8JZ, Araip.NR67D, Araip.NTR9K, Araip.NZ5TE, Araip.P1N5F, Araip.P7F38, Araip.PA8JR, Araip.PBT3B, Araip.PMF1S, Araip.PMH8J, Araip.PU7TT, Araip.Q16D9, Araip.Q5RAQ, Araip.Q7XEQ, Araip.QC3DU, Araip.QL2Q5, Araip.QRE78, Araip.QT8AK, Araip.R3FCH,
Araip.R53QT, Araip.R5HW4, Araip.R7K2T, Araip.R7T2B, Araip.R88PE, Araip.RBA5R, Araip.RDM9N, Araip.RH9HK, Araip.RK1ZX, Araip.RK5LS, Araip.RKA1Y, Araip.RN02Z, Araip.RR6QJ, Araip.S39GR, Araip.S3GXY, Araip.S3X4J, Araip.S48NG, Araip.S78WF, Araip.S7EMI, Araip.S7NNV, Araip.SQ4T7, Araip.SU2Z0, Araip.T38YK, Araip.T656T, Araip.TCD5A,
Araip.TFV2J, Araip.TG5CE, Araip.TLW99, Araip.TP226, Araip.TQ2BR, Araip.U4FB4, Araip.U5J78, Araip.U5NBJ, Araip.U5T65, Araip.UAU44, Araip.UK6L4, Araip.UY14D, Araip.V2PZ0, Araip.V4QTU, Araip.V6XXN, Araip.V8CRC, Araip.V8UYA, Araip.VAV3K, Araip.VS29P, Araip.VZ6R4, Araip.W94MZ, Araip.WEP1Y, Araip.WH63F, Araip.WM4R3, Araip.WS5LT,
Araip.WY2KJ, Araip.X0GGN, Araip.X1F3R, Araip.X1TLV, Araip.X2KK1, Araip.X33WA, Araip.X3D7D, Araip.X5BXA, Araip.X774G, Araip.Y0VZU, Araip.Y339H, Araip.YG2I8, Araip.YLI8S, Araip.YRA5C, Araip.YRR5P, Araip.YYM8X, Araip.YYW3B, Araip.Z39NZ, Araip.Z6UI1, Araip.Z7AHD, Araip.ZF8SH, Araip.ZJ8ZP, Araip.ZR8BC, Araip.ZW47X, Araip.ZYL2S,
Araip.ZZ2S8
